Organism: Ostreococcus lucimarinus
Source: OlucimarinusCyc enzyme list, placed on PMN pathways by enzyme name (computationally predicted pathway/genome database)

Reaction steps:
1. a [biotin carboxyl-carrier protein]-L-lysine + biotin + ATP => diphosphate + AMP + a [biotin carboxyl-carrier protein]-N6-biotinyl-L-lysine + H+ (EC 6.3.4.15)
   enzyme: biotin-[acetyl-CoA-carboxylase] ligase, encoded by EUGENE1.1.0200013380, GENEWISE_EXT.C_CHR_20213
2. 2 [biotin carboxyl-carrier protein]-N6-biotinyl-L-lysine => a [biotin carboxyl-carrier-protein dimer]-N6-biotinyl-L-lysine (spontaneous)
3. a [biotin carboxyl-carrier-protein dimer]-N6-biotinyl-L-lysine + hydrogen carbonate + ATP => phosphate + a [carboxyl-carrier protein dimer]-N6-carboxybiotinyl-L-lysine + ADP + H+ (EC 6.3.4.14)
   enzyme: biotin carboxylase, encoded by EUGENE.0100010478, C_CHR_10004
   follows step 4
4. acetyl-CoA + a [carboxyl-carrier protein dimer]-N6-carboxybiotinyl-L-lysine => malonyl-CoA + a [biotin carboxyl-carrier-protein dimer]-N6-biotinyl-L-lysine (EC 2.1.3.15)
   no enzyme is linked to this step in the database

Genes (4): EUGENE1.1.0200013380, GENEWISE_EXT.C_CHR_20213, EUGENE.0100010478, C_CHR_10004

The pathway described above is: biotin-carboxyl carrier protein assembly

Identifier: PWY0-1264
Synonyms: BCCP assembly; [biotin-carboxyl carrier protein]
Pathway class: Generation of Precursor Metabolites and Energy
Linked pathways: acetyl-CoA -> pyruvate decarboxylation to acetyl CoA; malonyl-CoA -> fatty acid biosynthesis initiation I
Evidence in the reference record: experimental

Summary (from the reference record of this pathway):
General Background Biotin-dependent carboxylases constitute a group of enzymes with many common features in structure and mechanism. These enzymes have been identified in prokaryotic and eukaryotic organisms. Some members of this family include acetyl-CoA carboxylase, propionyl-CoA carboxylase, pyruvate decarboxylase and the Propionibacterium freudenreichii transcarboxylase [PMID 8366018]. These enzymes are involved in various metabolic reactions such as lipogenesis, gluconeogenesis, and amino acid metabolism. Another group of bioin-dependent enzymes are the decarboxylases mediating sodium transport [PMID 2896195] (for an example, see biotin-dependent malonate decarboxylase from Malonomonas rubra). The different biotin-dependent enzymes have different architectures in different organisms. For example, eukaryotic acetyl-CoA carboxylases contain three functional modules in one large polypeptide (biotin carboxylase/biotin-carboxyl-carrier protein/carboxyltransferase), eukaryotic propionyl-CoA-carboxylases and bifunctional acetyl/propionyl-CoA carboxylases of Mycobacteria are composed of a coupled biotin carboxylase/biotin-carboxyl-carrier protein polypeptide and separate carboxyltransferase proteins, while all the subunits of Escherichia coli acetyl-CoA carboxylase exist as single proteins [PMID 8102604, 7909542, 8772169]. About This Pathway The enzyme acetyl-CoA carboxylase is one of the key enzymes in the biosynthesis of fatty acids (see superpathway of fatty acid biosynthesis initiation (E. coli)). The Escherichia coli K-12 enzyme complex is composed of two catalytic units and one carrier protein, encoded by four different genes. The catalytic units are biotin carboxylase (BC), a homodimer encoded by the accC gene, and acetyl-CoA carboxylase (ACCT), an α2β2 tetramer, encoded by the accA and accD genes. The carrier protein is the biotin carboxyl carrier protein (BCCP), a homodimer encoded by the accB gene. The BCCP monomer is biotinylated by the enzyme biotin-[acetyl-CoA-carboxylase] ligase. Following dimerization of the biotinylated monomers, biotin carboxylase (BC) catalyzes the addition of CO2 to the carrier protein dimer, forming a carboxylated-biotinylated [BCCP dimer] (carboxy-BCCP). a carboxylated-biotinylated [BCCP dimer] in turn is the substrate for ACCT, which transfers the carboxy group to acetyl-CoA, resulting in the formation of malonyl-CoA and the regeneration of biotin carboxyl carrier protein (dimer). Both biotinylation and carboxylation of the carrier protein require ATP, while the last step, transfer of the carboxy group to acetyl-CoA, does not [PMID 15749055]. The pathway has been summarized by the EC reaction 6.4.1.2, as follows: ATP + acetyl-CoA + hydrogencarbonate → malonyl-CoA + ADP + phosphate + H+
